One subsystem of EMBL GEMs Sinomonas mesophila MPKL 26, a genome-scale metabolic model of Sinomonas mesophila MPKL 26: 8 reactions and 4 genes.
The model file names no subsystems; reactions are grouped by the subsystem or pathway that their identifiers have in BiGG, VMH, KEGG or MetaCyc, so a group may be only a fragment of its pathway.

1. Aldehyde dehydrogenase  propanal  NAD
   H2O + NAD+ + Propanal => 2 H+ + NADH + Propionate (n-C3:0)  (cytosol)
   Genes: WP_077488381.1

2. Aldehyde dehydrogenase  aminoacetaldehyde  NAD
   H2O + NAD+ + Aminoacetaldehyde => Glycine + H+ + NADH  (cytosol)
   Genes: WP_077488381.1

3. Aldehyde dehydrogenase  hexanal  NAD, EC 1.2.1.3, 1.2.1.36, 1.2.1.48
   H2O + NAD+ + Hexanal => 2 H+ + Hexanoate (n-C6:0) + NADH  (cytosol)
   Genes: WP_077488381.1

4. Arabinose reductase, EC 1.1.1.2, 1.1.1.21
   L-Arabinose + H+ + NADPH <=> NADP+ + L Arabinitol  (cytosol)
   Genes: WP_077488715.1

5. FORAMD, EC 3.5.1.49
   H2O + Formamide => Formate + Ammonium  (cytosol)

6. Alpha N arabinofuranosidase
   3 H2O + Alpha L Arabinan => 3 L-Arabinose  (extracellular space)
   Genes: WP_077488325.1

7. B phosphoglucomutase, EC 5.4.2.6
   Beta D glucose 6 phosphate <=> Beta D Glucose 1 phosphate  (cytosol)

8. Tartrate decarboxylase, EC 4.1.1.73
   H+ + L-tartrate => CO2 + (R)-Glycerate  (cytosol)
   Genes: WP_077489848.1

Subsystem: Carbohydrates and related molecules